Other types of O-glycan biosynthesis - Asticcacaulis sp. ZE23SCel15
KEGG pathway asti00514
Organism: Asticcacaulis sp. ZE23SCel15 (Prokaryotes > Bacteria > Alphaproteobacteria > Asticcacaulis)
The steps and any description are KEGG's general ones. This genome's genes are matched to them by orthology.
Class: Metabolism > Glycan biosynthesis and metabolism

O-linked glycosylation is the attachment of monosaccharides to the hydroxyl groups of amino acids, mostly serine and threonine, and is found in eukaryotes, archaea and bacteria. O-glycans exhibit diverse types of modifications where the innermost monosaccharide is N-acetylgalactosamine (map00512), mannose in mammals (map00515), and others (this map) including N-acetylglucosamine, fucose, glucose, galactose, mannose in yeast and arabinose in plants.

Reactions
  Dolichyl phosphate D-mannose + [Protein]-L-serine <=> Dolichyl phosphate + G13027 (R07620, EC 2.4.1.109). Catalysed by dolichyl-phosphate-mannose-protein mannosyltransferase: Q1W73_16045.
